Organism: Croceibacterium soli. Proteins placed by automatic annotation (unreviewed entries).

Sub-pathway: isopentenyl diphosphate from 1-deoxy-D-xylulose 5-phosphate
Step 1 of 6: 1-deoxy-D-xylulose-5-phosphate reductoisomerase (EC 1.1.1.267). Genes: dxr (GRI75_06280, A0A6I4UU34)
  2-C-methyl-D-erythritol 4-phosphate + NADP(+) = 1-deoxy-D-xylulose 5-phosphate + NADPH + H(+) [RHEA:13717]
Step 3 of 6: 4-(cytidine 5'-diphospho)-2-C-methyl-D-erythritol kinase (EC 2.7.1.148). Genes: ispE (GRI75_12285, A0A6I4UXD2)
  4-CDP-2-C-methyl-D-erythritol + ATP = 4-CDP-2-C-methyl-D-erythritol 2-phosphate + ADP + H(+) [RHEA:18437]
Step 4 of 6: 2-C-methyl-D-erythritol 2,4-cyclodiphosphate synthase (EC 4.6.1.12); 2-C-methyl-D-erythritol 4-phosphate cytidylyltransferase (EC 2.7.7.60). Genes: ispDF (GRI75_03310, A0A6I4UT23)
  4-CDP-2-C-methyl-D-erythritol 2-phosphate = 2-C-methyl-D-erythritol 2,4-cyclic diphosphate + CMP [RHEA:23864]
  2-C-methyl-D-erythritol 4-phosphate + CTP + H(+) = 4-CDP-2-C-methyl-D-erythritol + diphosphate [RHEA:13429]
Step 5 of 6: (E)-4-hydroxy-3-methylbut-2-enyl-diphosphate synthase (flavodoxin) (EC 1.17.7.3). Genes: ispG (GRI75_03115, A0A6I4USI6)
  (2E)-4-hydroxy-3-methylbut-2-enyl diphosphate + oxidized [flavodoxin] + H2O + 2 H(+) = 2-C-methyl-D-erythritol 2,4-cyclic diphosphate + reduced [flavodoxin] [RHEA:43604]
Step 6 of 6: 4-hydroxy-3-methylbut-2-enyl diphosphate reductase (EC 1.17.7.4). Genes: ispH (GRI75_08710, A0A6I4US39)
  isopentenyl diphosphate + 2 oxidized [2Fe-2S]-[ferredoxin] + H2O = (2E)-4-hydroxy-3-methylbut-2-enyl diphosphate + 2 reduced [2Fe-2S]-[ferredoxin] + 2 H(+) [RHEA:24488]
  dimethylallyl diphosphate + 2 oxidized [2Fe-2S]-[ferredoxin] + H2O = (2E)-4-hydroxy-3-methylbut-2-enyl diphosphate + 2 reduced [2Fe-2S]-[ferredoxin] + 2 H(+) [RHEA:24825]

Pathway: isopentenyl diphosphate biosynthesis via DXP pathway (isoprenoid biosynthesis) in Croceibacterium soli.
